Organism: Schrenkiella parvula
Source: MapMan bin assignment (PLAZA 5.0)

Genes assigned to this bin (2):
- Sp3g33340
- Sp1g20840

MapMan bin: RNA processing > organelle machinery > pre-mRNA splicing > plastidial RNA splicing > group-II intron splicing > CRS2-CAF splicing factor complexes > component CAF
Identifier: 16.11.4.1.1.9.2
Parent bin: RNA processing > organelle machinery > pre-mRNA splicing > plastidial RNA splicing > group-II intron splicing > CRS2-CAF splicing factor complexes
